phenylethylamine degradation I in Corynebacterium pseudopelargi
Subsystem of Corynebacterium-Pseudopelargi (paromita98/RECONSTRUCTION-OF-GENOME-SCALE-METABOLIC-MODEL), a genome-scale metabolic model of Corynebacterium pseudopelargi. It holds 19 reactions and 6 genes.

- H2O + O2 + Tryptamine => H2O2 + NH3 + Indoleacetaldehyde in the cytosol. Tryptamine:oxygen oxidoreductase(deaminating)(flavin-containing) (EC 1.4.3.4, 1.4.3.9), encoded by NZ_CP033898_1_1730893_1732158.
- H2O + O2 + Tyramine => H2O2 + NH3 + 4-Hydroxyphenylacetaldehyde in the cytosol. Tyramine:oxygen oxidoreductase(deaminating)(flavin-containing) (EC 1.4.3.4, 1.4.3.9), encoded by NZ_CP033898_1_1730893_1732158.
- H2O + O2 + Aminoacetone => H2O2 + NH3 + 2-Oxopropanal in the cytosol. Aminoacetone:oxygen oxidoreductase(deaminating)(flavin-containing) (EC 1.4.3.4, 1.4.3.9), encoded by NZ_CP033898_1_1730893_1732158.
- H2O + O2 + Arterenol => H2O2 + NH3 + 3,4-Dihydroxymandelaldehyde in the cytosol. 4-[(1R)-2-Amino-1-hydroxyethyl]-1,2-benzenediol:oxygen oxidoreductase(deaminating)(flavin-containing) (EC 1.4.3.4, 1.4.3.9), encoded by NZ_CP033898_1_1730893_1732158.
- H2O + O2 + Phenethylamine => H2O2 + NH3 + alpha-Tolualdehyde in the cytosol. Phenethylamine:oxygen oxidoreductase (deaminating) (EC 1.4.3.4, 1.4.3.9), encoded by NZ_CP033898_1_1730893_1732158.
- H2O + NAD + alpha-Tolualdehyde <=> H+ + NADH + PACT in the cytosol. Phenylacetaldehyde:NAD+ oxidoreductase (EC 1.2.1.39), encoded by NZ_CP033898_1_149872_148388 or NZ_CP033898_1_1668552_1667104 or NZ_CP033898_1_1733882_1732407 or NZ_CP033898_1_1740714_1742144 or NZ_CP033898_1_743720_742254.
- H2O + O2 + Serotonin => H2O2 + NH3 + 5-Hydroxyindoleacetaldehyde in the cytosol. 5-Hydroxytryptamine:oxygen oxidoreductase(deaminating)(flavin-containing) (EC 1.4.3.4, 1.4.3.9), encoded by NZ_CP033898_1_1730893_1732158.
- H2O + O2 + L-Adrenaline => H2O2 + Methanamine + 3,4-Dihydroxymandelaldehyde in the cytosol. 4-[(1R)-1-Hydroxy-2-(methylamino)ethyl]-1,2-benzenediol:oxygen oxidoreductase(deaminating)(flavin-containing) (EC 1.4.3.4, 1.4.3.9), encoded by NZ_CP033898_1_1730893_1732158.
- H2O + O2 + N-Acetylputrescine => H2O2 + NH3 + N4-Acetylaminobutanal in the cytosol. N-Acetylputrescine:oxygen oxidoreductase(deaminating)(flavin-containing) (EC 1.4.3.4, 1.4.3.9), encoded by NZ_CP033898_1_1730893_1732158.
- H2O + O2 + Dopamine => H2O2 + NH3 + Protocatechuatealdehyde in the cytosol. 4-(2-Aminoethyl)-1,2-benzenediol:oxygen oxidoreductase(deaminating)(flavin-containing) (EC 1.4.3.4, 1.4.3.9), encoded by NZ_CP033898_1_1730893_1732158.
- H2O + O2 + 3-Methylhistamine => H2O2 + NH3 + Methylimidazoleacetaldehyde in the cytosol. N-Methylhistamine:oxygen oxidoreductase (deaminating) (copper-containing) (EC 1.4.3.4, 1.4.3.9), encoded by NZ_CP033898_1_1730893_1732158.
- H2O + O2 + 3-Methoxytyramine => H2O2 + NH3 + 3-Methoxy-4-hydroxyphenylacetaldehyde in the cytosol. 3-Methoxytyramine:oxygen oxidoreductase (deaminating) (copper-containing) (EC 1.4.3.4, 1.4.3.9), encoded by NZ_CP033898_1_1730893_1732158.
- H2O + O2 + L-Normetanephrine => H2O2 + NH3 + 3-Methoxy-4-hydroxyphenylglycolaldehyde in the cytosol. L-Normetanephrine:oxygen oxidoreductase (deaminating) (copper-containing) (EC 1.4.3.4, 1.4.3.9), encoded by NZ_CP033898_1_1730893_1732158.
- H2O + O2 + L-Metanephrine => H2O2 + Methanamine + 3-Methoxy-4-hydroxyphenylglycolaldehyde in the cytosol. L-Metanephrine:oxygen oxidoreductase (deaminating) (flavin-containing) (EC 1.4.3.4, 1.4.3.9), encoded by NZ_CP033898_1_1730893_1732158.
- O2 + 3-Hydroxykynurenamine => H2O2 + NH3 + Quinoline-4,8-diol in the cytosol. 3-Hydroxykynurenamine:oxygen oxidoreductase(deaminating)(flavin-containing) (EC 1.4.3.4, 1.4.3.9), encoded by NZ_CP033898_1_1730893_1732158.
- O2 + 5-Hydroxykynurenamine => H2O2 + NH3 + Quinoline-4,6-diol in the cytosol. 5-Hydroxykynurenamine:oxygen oxidoreductase(deaminating)(flavin-containing) (EC 1.4.3.4, 1.4.3.9), encoded by NZ_CP033898_1_1730893_1732158.
- H2O + O2 + Didemethylcitalopram => H2O2 + NH3 + Citalopram aldehyde in the cytosol. didemethylcitalopram:oxygen oxidoreductase(deaminating)(flavin-containing) (EC 1.4.3.4, 1.4.3.9), encoded by NZ_CP033898_1_1730893_1732158.
- H2O + O2 + Citalopram => H2O2 + Citalopram aldehyde + (CH3)2NH in the cytosol. Citalopram:oxygen oxidoreductase(deaminating)(flavin-containing) (EC 1.4.3.4, 1.4.3.9), encoded by NZ_CP033898_1_1730893_1732158.
- H2O + O2 + Demethylcitalopram => H2O2 + Methanamine + Citalopram aldehyde in the cytosol. Demethylcitalopram:oxygen oxidoreductase(deaminating)(flavin-containing) (EC 1.4.3.4, 1.4.3.9), encoded by NZ_CP033898_1_1730893_1732158.